One subsystem of EMBL GEMs Criblamydia sequanensis CRIB 18, a genome-scale metabolic model of Criblamydia sequanensis CRIB 18: 3 reactions and 1 gene.
The model file names no subsystems; reactions are grouped by the subsystem or pathway that their identifiers have in BiGG, VMH, KEGG or MetaCyc, so a group may be only a fragment of its pathway.

reaction | equation | compartment | EC | gene rule | PMID
Deoxyadenosine kinase | ATP + Deoxyadenosine → ADP + DAMP + H+ | cytosol | 2.7.1.76 | - | -
Deoxyguanosine kinase | ATP + Deoxyguanosine → ADP + DGMP + H+ | cytosol | 2.7.1.113, 2.7.1.145, 2.7.1.74 | - | -
Gnnuc | Guanosine + H2O → Guanine + D-Ribose | cytosol | 3.2.2.8 | WP_053332044.1 | -

Subsystem: Purine metabolism